GDP-L-fucose biosynthesis I (from GDP-D-mannose)

Organism: Sesamum indicum
Source: Plant Reactome R-SIN-1119620

Inferred computationally, by protein orthology, from the curated rice pathway; names of forms and residue numbers follow that pathway's proteins.

Part of: Carbohydrate metabolism

Steps in order:

Reaction 1: GDP-mannose 4,6-dehydratase
Equation: GDP-Man [cytosol] -> H2O [cytosol] + GDP-4-dehydro-6-deoxy-D-mannose [cytoplasm]
Enzyme or catalyst: GDP-mannose 4,6-dehydratase [Golgi membrane], GDP-mannose 4,6-dehydratase activity (EC 4.2.1.47)
Where:
  GDP-Man = GDP-alpha-D-mannose(2-)
  GDP-4-dehydro-6-deoxy-D-mannose = GDP-4-dehydro-6-deoxy-alpha-D-mannose
  GDP-mannose 4,6-dehydratase = any of GAE6, LOC105178138, Homologues of UDP-glucuronate 4-epimerase (LOC_OS02G54890.1), Homologues of NAD dependent epimerase/dehydratase family protein (LOC_OS08G03570.1), Homologues of NAD dependent epimerase/dehydratase family domain containing protein (LOC_OS03G16980.1), Homologues of UDP-glucuronate 4-epimerase (LOC_OS03G14540.1), Homologues of UEL-1, FLDH
  Homologues of UDP-glucuronate 4-epimerase (LOC_OS02G54890.1) = any of LOC105155627, LOC105162880
  Homologues of NAD dependent epimerase/dehydratase family protein (LOC_OS08G03570.1) = any of SIN_1016977, LOC105167431, SIN_1006762
  Homologues of NAD dependent epimerase/dehydratase family domain containing protein (LOC_OS03G16980.1) = any of SIN_1018242, LOC105173667, LOC105173665
  Homologues of UDP-glucuronate 4-epimerase (LOC_OS03G14540.1) = any of LOC105171224, SIN_1025091
  Homologues of UEL-1 = any of SIN_1016977, LOC105167431, SIN_1006762
Followed by: step 2

Reaction 2: GDP-L-fucose synthase
Equation: NADPH [cytosol] + GDP-4-dehydro-6-deoxy-D-mannose [cytoplasm] -> NADP+ [cytosol] + GDP-Fuc [cytosol]
Enzyme or catalyst: LOC105155621 [cytosol], GDP-L-fucose synthase activity (EC 1.1.1.271)
Where:
  GDP-Fuc = GDP-L-fucose

Genes (14): FLDH, GAE6, LOC105155621, LOC105155627, LOC105162880, LOC105167431, LOC105171224, LOC105173665, LOC105173667, LOC105178138, SIN_1006762, SIN_1016977, SIN_1018242, SIN_1025091